Pathway: Phenylalanine metabolism - Eleftheria terrae
KEGG pathway etb00360
Organism: Eleftheria terrae (Prokaryotes > Bacteria > Betaproteobacteria > Eleftheria)
The steps and any description are KEGG's general ones. This genome's genes are matched to them by orthology.
Class: Metabolism > Amino acid metabolism

## Reactions
* trans-3-Hydroxycinnamate => trans-2,3-Dihydroxycinnamate. trans-3-Hydroxycinnamate + Oxygen + NADH + H+ <=> trans-2,3-Dihydroxycinnamate + H2O + NAD+ (R06787, EC 1.14.13.127). Catalysed by 3-(3-hydroxy-phenyl)propionate hydroxylase: N7L95_19530.
* 5-Carboxy-2-pentenoyl-CoA => (3S)-3-Hydroxyadipyl-CoA. 5-Carboxy-2-pentenoyl-CoA + H2O <=> (3S)-3-Hydroxyadipyl-CoA (R06942, EC 4.2.1.17). Catalysed by enoyl-CoA hydratase: N7L95_09620.
* 3-(3-Hydroxyphenyl)propanoic acid => 3-(2,3-Dihydroxyphenyl)propanoate. 3-(3-Hydroxyphenyl)propanoic acid + Oxygen + NADH + H+ <=> 3-(2,3-Dihydroxyphenyl)propanoate + H2O + NAD+ (R06786, EC 1.14.13.127). Catalysed by 3-(3-hydroxy-phenyl)propionate hydroxylase: N7L95_19530.
* Phenylpyruvate <=> L-Phenylalanine. L-Phenylalanine + 2-Oxoglutarate <=> Phenylpyruvate + L-Glutamate (R00694, EC 2.6.1.1, 2.6.1.57, 2.6.1.9). Catalysed by aspartate aminotransferase: N7L95_23025; aspartate aminotransferase: N7L95_03025; histidinol-phosphate aminotransferase: hisC (N7L95_10530), hisC (N7L95_16865); aromatic-amino-acid transaminase: N7L95_06060, N7L95_16460.
* D-Phenylalanine => Phenylpyruvate. D-Phenylalanine + H2O + Quinone <=> Phenylpyruvate + Ammonia + Hydroquinone (R01374, EC 1.4.5.1). Catalysed by D-amino-acid dehydrogenase: N7L95_04540, N7L95_15970.
* Phenylpyruvate => 2-Hydroxyphenylacetate. Phenylpyruvate + Oxygen <=> 2-Hydroxyphenylacetate + CO2 (R01372, EC 1.13.11.27). Catalysed by 4-hydroxyphenylpyruvate dioxygenase: hppD (N7L95_03080).
* D-Phenylalanine <=> Phenylpyruvate. D-Phenylalanine + 2-Oxoglutarate <=> Phenylpyruvate + D-Glutamate (R01582, EC 2.6.1.21). Catalysed by D-alanine transaminase: N7L95_19065.
* Phenethylamine <=> Phenylacetaldehyde. Phenethylamine + Oxygen + H2O <=> Phenylacetaldehyde + Ammonia + Hydrogen peroxide (R02613, EC 1.4.3.4). Catalysed by monoamine oxidase: N7L95_23995.
* L-Phenylalanine => L-Tyrosine. Tetrahydrobiopterin + L-Phenylalanine + Oxygen <=> Dihydrobiopterin + L-Tyrosine + H2O (R01795, EC 1.14.16.1). Catalysed by phenylalanine-4-hydroxylase: phhA (N7L95_11330).
